KBase model GCF_000215995.1: genome-scale metabolic model of Pyrococcus yayanosii CH1

The model has 738 reactions, 748 metabolites and 271 genes. Metabolites by compartment: cytosol 689, extracellular space 59.
The model file names no subsystems; reactions are grouped by the subsystem or pathway that their identifiers have in BiGG, VMH, KEGG or MetaCyc, so a group may be only a fragment of its pathway.

Subsystems (reactions, genes):
- Reactions with no subsystem: 140, 47
- Glycerophospholipid metabolism: 62, 4
- Exchange and demand reactions: 61, 0
- Transport: 40, 19
- Purine metabolism: 31, 25
- Pyrimidine metabolism: 25, 16
- Porphyrin and chlorophyll metabolism: 24, 7
- Glycine, serine and threonine metabolism: 21, 21
- Lipopolysaccharide biosynthesis: 18, 0
- Glycolysis / Gluconeogenesis: 14, 18
- Phenylalanine, tyrosine and tryptophan biosynthesis: 14, 1
- Ubiquinone and other terpenoid-quinone biosynthesis: 12, 2
- Pantothenate and CoA biosynthesis: 11, 7
- Transport, Inner Membrane: 11, 18
- Cysteine and methionine metabolism: 11, 12
- Arginine and proline metabolism: 11, 8
- Alanine, aspartate and glutamate metabolism: 10, 8
- Terpenoid backbone biosynthesis: 10, 3
- Fatty acid biosynthesis: 10, 2
- Lipopolysaccharide Biosynthesis / Recycling: 10, 0
- Folate biosynthesis: 9, 2
- Nicotinate and nicotinamide metabolism: 9, 8
- Valine, leucine and isoleucine degradation: 9, 2
- Riboflavin metabolism: 9, 0
- Amino sugar and nucleotide sugar metabolism: 8, 5
- Streptomycin biosynthesis: 7, 6
- Inorganic Ion Transport and Metabolism: 6, 6
- Peptidoglycan biosynthesis: 6, 2
- Glyoxylate and dicarboxylate metabolism: 6, 7
- Pentose phosphate pathway: 6, 4
- Thiamine metabolism: 5, 3
- Lysine biosynthesis: 5, 0
- Cofactor and Prosthetic Group Biosynthesis: 4, 1
- Fatty Acid Degradation: 4, 0
- Cell Envelope Biosynthesis: 4, 0
- Histidine metabolism: 4, 0
- Oxidative Phosphorylation: 3, 2
- Fructose and mannose metabolism: 3, 4
- Inositol phosphate metabolism: 3, 2
- Methane metabolism: 3, 3
- Aminobenzoate degradation: 3, 1
- Pyruvate metabolism: 3, 3
- One carbon pool by folate: 3, 0
- Tyrosine metabolism: 3, 0
- D-Glutamine and D-glutamate metabolism: 3, 0
- Valine, leucine and isoleucine biosynthesis: 3, 0
- Phenylalanine metabolism: 2, 3
- Transport, extracellular: 2, 1
- Transport, Vacuolar: 2, 1
- Propanoate metabolism: 2, 7
- Synthesis and degradation of ketone bodies: 2, 1
- superpathway of chorismate metabolism: 2, 1
- Glutathione metabolism: 2, 3
- Citrate cycle (TCA cycle): 2, 2
- Vitamin B6 metabolism: 2, 3
- Lipid A-core biosynthesis (E. coli K-12): 2, 0
- Valine, leucine, and isoleucine metabolism: 2, 0
- Benzoate degradation: 2, 0
- beta-Alanine metabolism: 2, 0
- Caffeine metabolism: 2, 0
- (aminomethyl)phosphonate degradation: 1, 1
- Cysteine Metabolism: 1, 3
- Purine and Pyrimidine Biosynthesis: 1, 2
- Peptidoglycan Metabolism: 1, 1
- Pentose and glucuronate interconversions: 1, 1
- Lipoic acid metabolism: 1, 1
- Lysine degradation: 1, 0
- Galactose metabolism: 1, 2
- Oxidoreduction of electron transfer metabolites: 1, 8
- Glycerolipid metabolism: 1, 1
- Central Metabolism: 1, 7
- Channel-type facilitator: 1, 3
- Styrene degradation: 1, 1
- Nucleotide Metabolism: 1, 1
- arsenic detoxification (mammals): 1, 1
- superpathway of histidine, purine, and pyrimidine biosynthesis: 1, 2
- Tryptophan metabolism: 1, 1
- superpathway of purine nucleotides de novo biosynthesis II: 1, 1
- superpathway of (Kdo)2-lipid A biosynthesis: 1, 0
- Threonine and Lysine Metabolism: 1, 0
- Fatty acid synthesis: 1, 0
- Sulfur metabolism: 1, 0
- Fatty Acid Metabolism: 1, 0
- Teichoic acid biosynthesis: 1, 0
- L-lysine biosynthesis I: 1, 0
- Biosynthesis of vancomycin group antibiotics: 1, 0
- D-Alanine metabolism: 1, 0
- Carbon fixation in photosynthetic organisms: 1, 0
- superpathway of branched chain amino acid biosynthesis: 1, 0
- heptadecane biosynthesis: 1, 0
- Nitrogen metabolism: 1, 0
- Chloroalkane and chloroalkene degradation: 1, 0
- Proline Metabolism: 1, 0

Biomass reaction GramNegativeBiomass auto biomass: 35.5403 H2O + 40.1102 ATP + 0.00309647 NAD + 0.00309647 NADP + 0.00309647 CoA + 0.00309647 FAD + 0.00309647 Pyridoxal phosphate + 0.00309647 S-Adenosyl-L-methionine + 0.219088 L-Glutamate + 0.00309647 Heme + 0.00309647 Mn2+ + 0.50987 Glycine + 0.00309647 Zn2+ + 0.427934 L-Alanine + 0.135407 GTP + 0.285438 L-Lysine + 0.200831 L-Aspartate + 0.00309647 GSH + 0.00309647 Sulfate + 0.246697 L-Arginine + 0.0841036 CTP + 0.219088 L-Glutamine + 0.179456 L-Serine + 0.00309647 TPP + 0.00309647 Cu2+ + 0.127801 L-Methionine + 0.0908319 UTP + 0.00309647 Ca2+ + 0.0472019 L-Tryptophan + 0.154519 L-Phenylalanine + 0.120677 L-Tyrosine + 0.0761465 L-Cysteine + 0.00309647 Tetrahydrofolate + 0.00309647 Cl- + 0.375389 L-Leucine + 0.0155078 dATP + 0.00309647 Putrescine + 0.0792636 L-Histidine + 0.184355 L-Proline + 0.200831 L-Asparagine + 0.00309647 Co2+ + 0.352233 L-Valine + 0.211073 L-Threonine + 0.00309647 Calomide + 0.00309647 10-Formyltetrahydrofolate + 0.00309647 K+ + 0.00309647 Riboflavin + 0.0165331 dGTP + 0.00309647 Mg + 0.00309647 Spermidine + 0.241799 L-Isoleucine + 0.00309647 5-Methyltetrahydrofolate + 0.0165331 dCTP + 0.0155078 TTP + 0.00309647 Siroheme + 0.0250106 Bactoprenyl diphosphate + 0.00309647 Fe2+ + 0.00309647 fe3 + 0.00309647 ACP + 0.00309647 2-Demethylmenaquinone 8 + 0.0250106 core oligosaccharide lipid A + 0.00309647 Menaquinone 8 + 0.010648 phosphatidylethanolamine dioctadecanoyl + 0.010648 Phosphatidylglycerol dioctadecanoyl + 0.00309647 Ubiquinone-8 + 0.0250106 Peptidoglycan polymer (n subunits) + 0.010648 Diisoheptadecanoylphosphatidylethanolamine + 0.010648 Dianteisoheptadecanoylphosphatidylethanolamine + 0.010648 Diisoheptadecanoylphosphatidylglycerol + 0.010648 Dianteisoheptadecanoylphosphatidylglycerol + 0.010648 Stearoylcardiolipin (B. subtilis) + 0.010648 Isoheptadecanoylcardiolipin (B. subtilis) + 0.010648 Anteisoheptadecanoylcardiolipin (B. subtilis) + Protein biosynthesis + DNA replication + RNA transcription => 40 ADP + 39.9969 Phosphate + 0.4846 PPi + 40 H+ + 0.00309647 Dimethylbenzimidazole + 0.00309647 Cobinamide + Biomass + 0.00309647 apo-ACP + 0.0250106 Peptidoglycan polymer (n-1 subunits)